Target: GARIN4
Organism: Homo sapiens
Evidence: text mining, prediction, high-throughput screens or automatic expansion of pathway diagrams; not curated as such by hand
Identifier: Q8IYT1
Protein name: Golgi-associated RAB2 interactor protein 4

Text-mined or predicted regulation:
STAT1 (Signal transducer and activator of transcription 1-alpha/beta) regulates transcription of GARIN4 [PAZAR, DoRothEA confidence D; PMID 17558387]
Transcription factors without a cited paper, each regulates transcription of GARIN4: CTCF, ETS1, FOS, FOXA1, GATA2, RUNX1, TAL1, TFAP2C [PAZAR, DoRothEA confidence D]